MapMan bin: Lipid metabolism > phytosterol biosynthesis > plant sterol pathway > sterol C-24 methyltransferase
Species: Selaginella moellendorffii
Database: MapMan bin assignment (PLAZA 5.0)
Identifier: 5.5.1.1
Parent bin: Lipid metabolism > phytosterol biosynthesis > plant sterol pathway

Genes assigned to this bin (2):
- SMO139G0026
- SMO119G0140
